Dnhd1
Organism: Rattus norvegicus (translated from human by orthology)
Evidence: text mining, prediction, high-throughput screens or automatic expansion of pathway diagrams; not curated as such by hand
Identifier: A0A096MJU2

Text-mined or predicted regulation:
1. Transcription factors without a cited paper, each regulates transcription of Dnhd1: A0A8I5ZMQ8, Egr1, Fos, Foxa1, Foxp1, Mitf, Zfp263 [PAZAR, DoRothEA confidence D]; Atf7, Zfp318, Znf24 [ReMap, DoRothEA confidence D]; Gata2 [JASPAR, PAZAR, DoRothEA confidence C]